L-lysine degradation via saccharopine pathway in Planococcus citreus

Class: Amino-acid degradation. Proteins placed by automatic annotation (unreviewed entries).

Sub-pathway: glutaryl-CoA from L-lysine
Step 6 of 6: dihydrolipoyllysine-residue succinyltransferase (EC 2.3.1.61). Genes: DFR62_0022 (A0A497YNH1)
  N(6)-[(R)-dihydrolipoyl]-L-lysyl-[protein] + succinyl-CoA = N(6)-[(R)-S(8)-succinyldihydrolipoyl]-L-lysyl-[protein] + CoA [RHEA:15213]
